Organism: Moorena producens 3L. Proteins placed by automatic annotation (unreviewed entries).

Member: dTDP-4-dehydrorhamnose 3,5-epimerase (EC 5.1.3.13). Genes: LYNGBM3L_08620 (F4XJ50)
  dTDP-4-dehydro-6-deoxy-alpha-D-glucose = dTDP-4-dehydro-beta-L-rhamnose [RHEA:16969]
Other members. Genes: LYNGBM3L_07700 (F4XJ51), LYNGBM3L_42200 (F4XW16)

Pathway: dTDP-L-rhamnose biosynthesis (carbohydrate biosynthesis) in Moorena producens 3L.
